Exchange and demand reactions in Methylobacillus rhizosphaerae Ca 68
Subsystem of EMBL GEMs Methylobacillus rhizosphaerae Ca 68, a genome-scale metabolic model of Methylobacillus rhizosphaerae Ca 68. It holds 99 reactions.

Boundary reactions, extracellular space, both ways: H2O; H+; 2-Phosphoglycolate; D-Glycerate 2-phosphate; Chloride; L-Arabinose; 4-Aminobutanoate; Acetaldehyde; Phosphate; O-Acetyl-L-serine; Ammonium; L-Malate; L-Asparagine; D-Alanine; L-Arginine; Cys-Gly; D Arabinose; Aerobactin minus Fe3; Aerobactin; Fe3+; L-Lysine; Potassium; L-Proline; Butanesulfonate; Butyrate (n-C4:0); Benzoate; Calcium; 1,5-Diaminopentane; Citrate; Magnesium; Mn2+; Co2+; Zinc; Formate; CO2; P-Cresol; Cu2+; Cu+; O2; Dodecanoate (n-C12:0); Dimethyl sulfide; Dimethyl sulfoxide; Tetradecanoate (n-C14:0); Ethanesulfonate; Ethanesulfonate; H2; D-Fructose 6-phosphate; Fe2+; Enterochelin; Fe-enterobactin; Sn-Glycero-3-phosphoethanolamine; Glycerophosphoglycerol; D-Gluconate; 4-Amino-4-deoxy-L-arabinose modified core oligosaccharide lipid A (G. metallireducens, variant 1); Guanine; Carbonic acid; Hydrogen sulfide; Hexanesulfonate; Hypoxanthine; Taurine; Indole 3 acetaldehyde; Isethionic acid; Isethionate; KDO(2)-lipid IV(A); KDO(2)-lipid (A); L-Lactate; Mannotriose (beta-1,4); Molybdate; Methanesulfonate; Nitrous oxide; NMN; N Ribosylnicotinamide C11H15N2O5; Nitrate; Nitric oxide; Undecaprenyl diphosphate galactose-rhamnose-mannose-abequose-acetyl; L Ornithine; Phosphoenolpyruvate; (R)-Pantothenate; L-Prolinylglycine; Putrescine; Sulfate; Urate; L-Tyrosine; Spermidine; Salmochelin-S4-Fe-III; Salmochelin-S4; Sulfur; Sulfoacetate; Thymine; Trehalose; Trithionate; Xanthosine.

Boundary reactions, cytosol, leaves the system: 2-Octaprenyl-6-hydroxyphenol; 4-Hydroxy-benzyl alcohol; 5'-deoxyribose; Bis-molybdopterin guanine dinucleotide; Heme O; Lipoate (protein bound); Siroheme.